Organism: Halorarum halophilum. Proteins placed by automatic annotation (unreviewed entries).

Sub-pathway: glycine from L-serine
Step 1 of 1: glycine hydroxymethyltransferase (EC 2.1.2.1). Genes: glyA (HUG10_03615, A0A7D5KLB2)
  (6R)-5,10-methylene-5,6,7,8-tetrahydrofolate + glycine + H2O = (6S)-5,6,7,8-tetrahydrofolate + L-serine [RHEA:15481]

Pathway: glycine biosynthesis (amino-acid biosynthesis) in Halorarum halophilum.
